LPS lipid A biosynthesis in Pseudomonas endophytica

Class: Bacterial outer membrane biogenesis. Proteins placed by automatic annotation (unreviewed entries).

Member: UDP-N-acetylglucosamine diphosphorylase (EC 2.7.7.23); glucosamine-1-phosphate N-acetyltransferase (EC 2.3.1.157). Genes: glmU (AQS70_06830, A0A0Q1CIR3)
  N-acetyl-alpha-D-glucosamine 1-phosphate + UTP + H(+) = UDP-N-acetyl-alpha-D-glucosamine + diphosphate [RHEA:13509]
  alpha-D-glucosamine 1-phosphate + acetyl-CoA = N-acetyl-alpha-D-glucosamine 1-phosphate + CoA + H(+) [RHEA:13725]
Member: UDP-3-O-(3-hydroxymyristoyl)glucosamine N-acyltransferase (EC 2.3.1.191). Genes: lpxD (AQS70_08390, A0A0Q0X2L6)
  a UDP-3-O-[(3R)-3-hydroxyacyl]-alpha-D-glucosamine + a (3R)-hydroxyacyl-[ACP] = a UDP-2-N,3-O-bis[(3R)-3-hydroxyacyl]-alpha-D-glucosamine + holo-[ACP] + H(+) [RHEA:53836]
Member: lipid-A-disaccharide synthase (EC 2.4.1.182). Genes: lpxB (AQS70_08375, A0A0N8VSQ4)
  a lipid X + a UDP-2-N,3-O-bis[(3R)-3-hydroxyacyl]-alpha-D-glucosamine = a lipid A disaccharide + UDP + H(+) [RHEA:67828]
